L-valine biosynthesis in Myxococcus stipitatus DSM 14675

Class: Amino-acid biosynthesis. Proteins placed by automatic annotation (unreviewed entries).

Sub-pathway: L-valine from pyruvate
Step 4 of 4: branched-chain-amino-acid transaminase (EC 2.6.1.42). Genes: ilvE (MYSTI_03447, L7UE88)
  L-leucine + 2-oxoglutarate = 4-methyl-2-oxopentanoate + L-glutamate [RHEA:18321]
  L-valine + 2-oxoglutarate = 3-methyl-2-oxobutanoate + L-glutamate [RHEA:24813]
  L-isoleucine + 2-oxoglutarate = (S)-3-methyl-2-oxopentanoate + L-glutamate [RHEA:24801]
